Nucleotide metabolism > pyrimidines > salvage pathway
Solanum tuberosum, MapMan bin assignment (PLAZA 5.0)

Identifier: 6.2.2
Parent bin: Nucleotide metabolism > pyrimidines
Child terms with annotated genes: Nucleotide metabolism > pyrimidines > salvage pathway > uridine/cytidine kinase (UCK) (3); Nucleotide metabolism > pyrimidines > salvage pathway > uracil phosphoribosyltransferase (UPP) (1)

Nucleotide metabolism > pyrimidines > salvage pathway > uridine/cytidine kinase (UCK) (3):
LOC102601516, LOC102604082, PGSC0003DMG400006962

Nucleotide metabolism > pyrimidines > salvage pathway > uracil phosphoribosyltransferase (UPP) (1):
PGSC0003DMG400008888
